Protein lipoylation via endogenous pathway in Streptomyces candidus

Class: Protein modification. Proteins placed by automatic annotation (unreviewed entries).

Sub-pathway: protein N(6)-(lipoyl)lysine from octanoyl-[acyl-carrier-protein]
Step 1 of 2: lipoyl(octanoyl) transferase (EC 2.3.1.181). Genes: lipB (HNQ79_000278, A0A7X0HA08)
  octanoyl-[ACP] + L-lysyl-[protein] = N(6)-octanoyl-L-lysyl-[protein] + holo-[ACP] + H(+) [RHEA:17665]
Step 2 of 2: lipoyl synthase (EC 2.8.1.8). Genes: lipA (HNQ79_000279, A0A7X0HAF1)
  [[Fe-S] cluster scaffold protein carrying a second [4Fe-4S](2+) cluster] + N(6)-octanoyl-L-lysyl-[protein] + 2 oxidized [2Fe-2S]-[ferredoxin] + 2 S-adenosyl-L-methionine + 4 H(+) = [[Fe-S] cluster scaffold protein] + N(6)-[(R)-dihydrolipoyl]-L-lysyl-[protein] + 4 Fe(3+) + 2 hydrogen sulfide + 2 5'-deoxyadenosine + 2 L-methionine + 2 reduced [2Fe-2S]-[ferredoxin] [RHEA:16585]
